Organism: Ramlibacter tataouinensis. Proteins placed by automatic annotation (unreviewed entries).

Member: enoyl-[acyl-carrier-protein] reductase (NADH) (EC 1.3.1.9). Genes: UC35_13895 (A0A127JV42), UC35_21845 (A0A127JYJ8)
  a 2,3-saturated acyl-[ACP] + NAD(+) = a (2E)-enoyl-[ACP] + NADH + H(+) [RHEA:10240]
Member: beta-ketoacyl-[acyl-carrier-protein] synthase III (EC 2.3.1.180). Genes: fabH (UC35_03470, A0A127JVR1)
  malonyl-[ACP] + acetyl-CoA + H(+) = 3-oxobutanoyl-[ACP] + CO2 + CoA [RHEA:12080]
Member: 3-hydroxyacyl-[acyl-carrier-protein] dehydratase (EC 4.2.1.59). Genes: UC35_22005 (A0A140HLC8)
  a (3R)-hydroxyacyl-[ACP] = a (2E)-enoyl-[ACP] + H2O [RHEA:13097]
Member: 3-oxoacyl-[acyl-carrier-protein] reductase (EC 1.1.1.100). Genes: fabG (UC35_03460, A0A127JQ63), UC35_21440 (A0A140HLB0)
  a (3R)-hydroxyacyl-[ACP] + NADP(+) = a 3-oxoacyl-[ACP] + NADPH + H(+) [RHEA:17397]
Member: beta-ketoacyl-[acyl-carrier-protein] synthase I (EC 2.3.1.41); beta-ketoacyl-[acyl-carrier-protein] synthase II (EC 2.3.1.179). Genes: UC35_03450 (A0A127JQ02)
  a fatty acyl-[ACP] + malonyl-[ACP] + H(+) = a 3-oxoacyl-[ACP] + holo-[ACP] + CO2 [RHEA:22836]
  (9Z)-hexadecenoyl-[ACP] + malonyl-[ACP] + H(+) = 3-oxo-(11Z)-octadecenoyl-[ACP] + holo-[ACP] + CO2 [RHEA:55040]
Other members. Genes: acpP (UC35_03455, A0A127JQ89), UC35_04105 (A0A127JQE6), UC35_12485 (A0A127JUA9)

Pathway: fatty acid biosynthesis (lipid metabolism) in Ramlibacter tataouinensis.
